Protein lipoylation via endogenous pathway in Deinococcus reticulitermitis

Class: Protein modification. Proteins placed by automatic annotation (unreviewed entries).

Sub-pathway: protein N(6)-(lipoyl)lysine from octanoyl-[acyl-carrier-protein]
Step 1 of 2: lipoyl(octanoyl) transferase (EC 2.3.1.181). Genes: lipB (SAMN04488058_10543, A0A1H6X114)
  octanoyl-[ACP] + L-lysyl-[protein] = N(6)-octanoyl-L-lysyl-[protein] + holo-[ACP] + H(+) [RHEA:17665]
Step 2 of 2: lipoyl synthase (EC 2.8.1.8). Genes: lipA (SAMN04488058_10544, A0A1H6X189)
  [[Fe-S] cluster scaffold protein carrying a second [4Fe-4S](2+) cluster] + N(6)-octanoyl-L-lysyl-[protein] + 2 oxidized [2Fe-2S]-[ferredoxin] + 2 S-adenosyl-L-methionine + 4 H(+) = [[Fe-S] cluster scaffold protein] + N(6)-[(R)-dihydrolipoyl]-L-lysyl-[protein] + 4 Fe(3+) + 2 hydrogen sulfide + 2 5'-deoxyadenosine + 2 L-methionine + 2 reduced [2Fe-2S]-[ferredoxin] [RHEA:16585]
